DTDP-L-rhamnose biosynthesis in Pedobacter insulae

Class: Carbohydrate biosynthesis. Proteins placed by automatic annotation (unreviewed entries).

Member: dTDP-4-dehydrorhamnose 3,5-epimerase (EC 5.1.3.13). Genes: SAMN04489864_101381 (A0A1I2TMR6)
  dTDP-4-dehydro-6-deoxy-alpha-D-glucose = dTDP-4-dehydro-beta-L-rhamnose [RHEA:16969]
Member: dTDP-4-dehydrorhamnose reductase (EC 1.1.1.133). Genes: SAMN04489864_103308 (A0A1I2VVY4)
  dTDP-beta-L-rhamnose + NADP(+) = dTDP-4-dehydro-beta-L-rhamnose + NADPH + H(+) [RHEA:21796]
